Pyruvate metabolism - Gluconobacter japonicus
KEGG pathway gjo00620
Organism: Gluconobacter japonicus (Prokaryotes > Bacteria > Alphaproteobacteria > Gluconobacter)
Projected from a reference pathway through KEGG orthologs, so not all of it need apply to this organism.
Only part of this genome's gene assignments is listed here.
Class: Metabolism > Carbohydrate metabolism

[Reactions]
Enzyme N6-(dihydrolipoyl)lysine <=> Enzyme N6-(lipoyl)lysine. Enzyme N6-(dihydrolipoyl)lysine + NAD+ <=> Enzyme N6-(lipoyl)lysine + NADH + H+ (R07618, EC 1.8.1.4). Catalysed by dihydrolipoyl dehydrogenase: lpdA (ACQW08_05030).
Phosphoenolpyruvate => Pyruvate. ATP + Pyruvate <=> ADP + Phosphoenolpyruvate (R00200, EC 2.7.1.40). Catalysed by pyruvate kinase: pyk (ACQW08_05250).
Acetate <=> Acetyl adenylate. ATP + Acetate <=> Diphosphate + Acetyl adenylate (R00316, EC 6.2.1.1). Catalysed by acetyl-CoA synthetase: acs (ACQW08_07455).
Acetyl adenylate <=> Acetyl-CoA. Acetyl adenylate + CoA <=> AMP + Acetyl-CoA (R00236, EC 6.2.1.1). Catalysed by acetyl-CoA synthetase: acs.
Acetyl-CoA => Malonyl-CoA. ATP + Acetyl-CoA + HCO3- <=> ADP + Orthophosphate + Malonyl-CoA (R00742, EC 6.4.1.2). Catalysed by acetyl-CoA carboxylase, biotin carboxylase subunit: accC (ACQW08_01530); acetyl-CoA carboxylase carboxyl transferase subunit beta: accD (ACQW08_11925).
Acetyl-CoA => alpha-Isopropylmalate. alpha-Isopropylmalate + CoA <=> Acetyl-CoA + 3-Methyl-2-oxobutanoic acid + H2O (R01213, EC 2.3.3.13). Catalysed by 2-isopropylmalate synthase: ACQW08_08925.
Pyruvate <=> (R)-Lactate. (R)-Lactate + Quinone <=> Pyruvate + Hydroquinone (R11591, EC 1.1.5.12). Catalysed by D-lactate dehydrogenase (quinone): dld (ACQW08_11780).
(R)-Lactate <=> Pyruvate. (R)-Lactate + NAD+ <=> Pyruvate + NADH + H+ (R00704, EC 1.1.1.28). Catalysed by D-lactate dehydrogenase (quinone): dld.
Phosphoenolpyruvate => Pyruvate. Nucleoside triphosphate + Pyruvate <=> NDP + Phosphoenolpyruvate (R02320, EC 2.7.1.40). Catalysed by pyruvate kinase: pyk.
Methylglyoxal => Pyruvate. Methylglyoxal + NAD+ + H2O <=> Pyruvate + NADH + H+ (R00203, EC 1.2.1.22). Catalysed by lactaldehyde dehydrogenase / glycolaldehyde dehydrogenase: aldA (ACQW08_09535).
(S)-Lactaldehyde => (S)-Lactate. (S)-Lactaldehyde + NAD+ + H2O <=> (S)-Lactate + NADH + H+ (R01446, EC 1.2.1.22). Catalysed by lactaldehyde dehydrogenase / glycolaldehyde dehydrogenase: aldA.
(R)-S-Lactoylglutathione <=> Methylglyoxal. (R)-S-Lactoylglutathione <=> Glutathione + Methylglyoxal (R02530, EC 4.4.1.5). Catalysed by lactoylglutathione lyase: gloA (ACQW08_09190).
